L-isoleucine biosynthesis in Methanobrevibacter gottschalkii DSM 11977

Class: Amino-acid biosynthesis. Proteins placed by automatic annotation (unreviewed entries).

Sub-pathway: 2-oxobutanoate from pyruvate
Step 1 of 3: (R)-citramalate synthase (EC 2.3.3.21). Genes: cimA (EDC42_1371, A0A3N5B0N2)
  pyruvate + acetyl-CoA + H2O = (3R)-citramalate + CoA + H(+) [RHEA:19045]

Sub-pathway: L-isoleucine from 2-oxobutanoate
Step 1 of 4: acetolactate synthase (EC 2.2.1.6). Genes: EDC42_0373 (A0A3N5B5Y6), EDC42_0372 (A0A3N5B640)
  2 pyruvate + H(+) = (2S)-2-acetolactate + CO2 [RHEA:25249]
Step 2 of 4: ketol-acid reductoisomerase (NADP(+)) (EC 1.1.1.86); ketol-acid reductoisomerase [NAD(P)(+)] (EC 1.1.1.383); ketol-acid reductoisomerase (NAD(+)) (EC 1.1.1.382). Genes: ilvC (EDC42_0370, A0A3N5C8E4)
  (2R)-2,3-dihydroxy-3-methylbutanoate + NADP(+) = (2S)-2-acetolactate + NADPH + H(+) [RHEA:22068]
  (2R,3R)-2,3-dihydroxy-3-methylpentanoate + NADP(+) = (S)-2-ethyl-2-hydroxy-3-oxobutanoate + NADPH + H(+) [RHEA:13493]
  (2R)-2,3-dihydroxy-3-methylbutanoate + NAD(+) = (2S)-2-acetolactate + NADH + H(+) [RHEA:30627]
Step 3 of 4: dihydroxy-acid dehydratase (EC 4.2.1.9). Genes: ilvD (EDC42_0388, A0A3N5B6W3)
  (2R,3R)-2,3-dihydroxy-3-methylpentanoate = (S)-3-methyl-2-oxopentanoate + H2O [RHEA:27694]
  (2R)-2,3-dihydroxy-3-methylbutanoate = 3-methyl-2-oxobutanoate + H2O [RHEA:24809]
Step 4 of 4: branched-chain-amino-acid transaminase (EC 2.6.1.42). Genes: ilvE (EDC42_0344, A0A3N5B548)
  L-isoleucine + 2-oxoglutarate = (S)-3-methyl-2-oxopentanoate + L-glutamate [RHEA:24801]
  L-valine + 2-oxoglutarate = 3-methyl-2-oxobutanoate + L-glutamate [RHEA:24813]
  L-leucine + 2-oxoglutarate = 4-methyl-2-oxopentanoate + L-glutamate [RHEA:18321]
